Kcne1
Organism: Rattus norvegicus (translated from human by orthology)
Evidence: text mining, prediction, high-throughput screens or automatic expansion of pathway diagrams; not curated as such by hand
Identifier: P15383
Protein name: Potassium voltage-gated channel subfamily E member 1

Text-mined or predicted regulation:
- Sp1 (Transcription factor Sp1) induces transcription of Kcne1 [ExTRI; PMID 16790435, 17443681]
- Tfap2a induces transcription of Kcne1 [ExTRI; PMID 16790435]
- Thra (Thyroid hormone receptor alpha) induces transcription of Kcne1 [ExTRI; PMID 19832729]
- Transcription factors without a cited paper, each regulates transcription of Kcne1: A0A8I5ZMQ8, Egr1, Fos, Gata3, Hnf4a, Tfap2c [PAZAR, DoRothEA confidence D]; Rad21 [ENCODE-proximal]